One subsystem of EMBL GEMs Lentibacillus persicus DSM 22530, a genome-scale metabolic model of Lentibacillus persicus DSM 22530: 12 reactions and 15 genes.
The model file names no subsystems; reactions are grouped by the subsystem or pathway that their identifiers have in BiGG, VMH, KEGG or MetaCyc, so a group may be only a fragment of its pathway.

1. Alanine glyoxylate aminotransferase  irreversible, EC 2.6.1.44
   L-Alanine + Glyoxylate <-> Glycine + Pyruvate  (cytosol)
   Genes: WP_090085397.1

2. Glycine hydroxymethyltransferase, reversible, EC 2.1.2.1
   L-Serine + 5,6,7,8-Tetrahydrofolate <-> Glycine + H2O + 5,10-Methylenetetrahydrofolate  (cytosol)
   Genes: WP_090085678.1

3. Glycine C-acetyltransferase, EC 2.3.1.37
   Acetyl-CoA + Glycine <-> L-2-Amino-3-oxobutanoate + CoA  (cytosol)
   Genes: WP_090082124.1

4. D-serine dehydrogenase
   NADP+ + D-Serine <-> 2-Aminomalonate semialdehyde + H+ + NADPH  (cytosol)
   Genes: WP_090086576.1

5. L-serine dehydrogenase, EC 1.1.1.276
   NADP+ + L-Serine <-> 2-Aminomalonate semialdehyde + H+ + NADPH  (cytosol)
   Genes: WP_090086576.1

6. Glycerate kinase, EC 2.7.1.31
   ATP + (R)-Glycerate -> D-Glycerate 2-phosphate + ADP + H+  (cytosol)
   Genes: WP_090086460.1

7. Phosphoglycerate dehydrogenase, EC 1.1.1.95
   3-Phospho-D-glycerate + NAD+ -> 3-Phosphohydroxypyruvate + H+ + NADH  (cytosol)
   Genes: WP_090085399.1 or WP_090087448.1

8. Phosphoserine transaminase, EC 2.6.1.52
   3-Phosphohydroxypyruvate + L-Glutamate -> 2-Oxoglutarate + O-Phospho-L-serine  (cytosol)

9. Phosphoserine phosphatase (L-serine), EC 3.1.3.3
   H2O + O-Phospho-L-serine -> Phosphate + L-Serine  (cytosol)
   Genes: WP_090086496.1 or WP_090087077.1

10. L-serine deaminase, EC 4.3.1.19
   L-Serine -> Ammonium + Pyruvate  (cytosol)
   Genes: WP_090084285.1 or WP_090086329.1 or (WP_090083626.1 and WP_090083630.1)

11. Sarcosine oxidase, EC 1.5.3.1
   H2O + O2 + Sarcosine -> Formaldehyde + Glycine + Hydrogen peroxide  (cytosol)
   Genes: WP_090086552.1

12. D-serine deaminase, EC 4.3.1.18
   D-Serine -> Ammonium + Pyruvate  (cytosol)
   Genes: WP_090083943.1

Subsystem: Glycine and Serine Metabolism